Gut microbiome atlas model msp_0191: Histidine metabolism
Organism: unclassified Butyricimonas (metagenomic species pangenome msp_0191)
15 reactions.
The model file names no subsystems; reactions are grouped by the subsystem or pathway that their identifiers have in BiGG, VMH, KEGG or MetaCyc, so a group may be only a fragment of its pathway.

1. 1-(5-Phospho-D-ribosyl)-ATP:pyrophosphate phosphoribosyl-transferase, EC 2.4.2.17
   ATP + PRPP → PPi + Phosphoribosyl-ATP  (cytosol)

2. Phosphoribosyl-ATP pyrophosphohydrolase, EC 3.6.1.31
   H2O + Phosphoribosyl-ATP → PPi + Phosphoribosyl-AMP  (cytosol)

3. 1-(5-phospho-D-ribosyl)-AMP 1,6-hydrolase, EC 3.5.4.19
   H2O + Phosphoribosyl-AMP ⇌ phosphoribosylformiminoaicar-phosphate  (cytosol)

4. N-(5'-Phospho-D-ribosylformimino)-5-amino-1-, EC 5.3.1.16
   phosphoribosylformiminoaicar-phosphate ⇌ phosphoribulosylformimino-AICAR-phosphate  (cytosol)

5. Imidazole-glycerol-3-phosphate synthase, EC 2.4.2.-, 4.1.3.-, 4.3.2.10
   L-Glutamine + phosphoribulosylformimino-AICAR-phosphate → L-Glutamate + H+ + D-erythro-imidazol-glycerol-phosphate + AICAR  (cytosol)

6. 5-Formiminotetrahydrofolate:L-glutamate N-formiminotransferase, EC 2.1.2.5
   L-Glutamate + 5-Formiminotetrahydrofolate ⇌ Tetrahydrofolate + N-Formimino-L-glutamate  (cytosol)

7. 5-Amino-2-oxopentanoate:2-oxoglutarate aminotransferase, EC 2.6.1.9
   2-Oxoglutarate + L-histidinol-phosphate ⇌ L-Glutamate + imidazole acetol-phosphate  (cytosol)

8. D-erythro-1-(Imidazol-4-yl)glycerol 3-phosphate hydro-lyase, EC 4.2.1.19
   D-erythro-imidazol-glycerol-phosphate → H2O + imidazole acetol-phosphate  (cytosol)

9. Nalpha-(beta-alanyl)-L-histidine hydrolase, EC 3.4.13.3, 3.4.13.20
   H2O + Carnosine ⇌ beta-Alanine + L-Histidine  (cytosol)

10. L-Histidine ammonia-lyase, EC 4.3.1.3
   L-Histidine ⇌ NH3 + Urocanate  (cytosol)

11. 4-imidazolone-5-propanoate amidohydrolase, EC 3.5.2.7
   H2O + 4-Imidazolone-5-propanoate → N-Formimino-L-glutamate  (cytosol)

12. 4,5-Dihydro-4-oxo-5-imidazolepropanoate hydro-lyase, EC 4.2.1.49
   4-Imidazolone-5-propanoate → H2O + Urocanate  (cytosol)

13. L-Histidinol-phosphate phosphohydrolase, EC 3.1.3.15
   H2O + L-histidinol-phosphate → Phosphate + H+ + L-Histidinol  (cytosol)

14. Imidazole acetaldehyde:NAD+ oxidoreductase, EC 1.2.1.3
   H2O + NAD + Imidazole acetaldehyde → NADH + 2 H+ + 4-Imidazoleacetate  (cytosol)

15. 3-Methylimidazole acetaldehyde:NAD+ oxidoreductase, EC 1.2.1.5
   H2O + NAD + Methylimidazoleacetaldehyde → NADH + 2 H+ + Methylimidazoleacetate  (cytosol)